Target: Tbc1d31
Organism: Mus musculus (translated from human by orthology)
Evidence: text mining, prediction, high-throughput screens or automatic expansion of pathway diagrams; not curated as such by hand
Identifier: Q6NXY1
Protein name: TBC1 domain family member 31

Text-mined or predicted regulation:
- Transcription factors without a cited paper, each regulates transcription of Tbc1d31: Ar, Cebpa, Ctcf, E2f1, Ets1, Foxa1, Foxp1, Gata3, Hnf4a, Prdm14, Runx1, Tal1, Tfap2c [PAZAR, DoRothEA confidence D]; Atf1, Atf7, Bmal1, E2f5, Foxk2, Gabpa, Gm28047, Hoxa9, Irf2, Maf, Meis2, Mxi1, Myb, Nr2c2, Pbx2, Pknox1, Six5, Sox6, Sox9, Sp1, Srf, Zbtb11, Zeb2, Znf318 [ReMap, DoRothEA confidence D]; Cebpg, Thap11 [HOCOMOCO, ReMap, DoRothEA confidence C]; Fos [HOCOMOCO, PAZAR, DoRothEA confidence C]; Nfya [ARACNe-GTEx, ReMap, DoRothEA confidence C]; Nfyb [JASPAR, ReMap, DoRothEA confidence C]; Pin1, Pin1rt1 [IntAct, DoRothEA confidence D]; Stat1 [ARACNe-GTEx, PAZAR, DoRothEA confidence D]